Pathway: Atrazine degradation - Aspergillus flavus
KEGG pathway afv00791
Organism: Aspergillus flavus (Eukaryotes > Fungi > Ascomycetes > Eurotiomycetes)
Derived from the reference map by orthology, which does not show that the pathway is active here.
Class: Metabolism > Xenobiotics biodegradation and metabolism

## Reactions
* Cyanamide => Urea. Urea <=> Cyanamide + H2O (R00778, EC 4.2.1.69). Catalysed by cyanamide hydratase: AFLA_011748, AFLA_013385.
* Urea => CO2. Urea + H2O <=> CO2 + 2 Ammonia (R00131, EC 3.5.1.5). Catalysed by urease: AFLA_000796.
* Urea => HCO3-. Urea + 2 H2O <=> HCO3- + 2 Ammonia (R13420, EC 3.5.1.5). Catalysed by urease: AFLA_000796.
